Organism: Solanum lycopersicum
Source: MapMan bin assignment (MapMan store resource 539)

Genes assigned to this bin (1):
- Solyc11g065610

MapMan bin: Solute transport > primary active transport > V-type ATPase complex > assembly factor (VMA21)
Identifier: 24.1.1.3
Parent bin: Solute transport > primary active transport > V-type ATPase complex
